Organism: Salinimonas sediminis N102, genome GCF_003429285.1 (Gammaproteobacteria); 3 of 3 orthologous groups of one pathway present.

- ThrB, Homoserine kinase (COG0083; EC 2.7.1.39): D0Y50_RS14905 (WP_117317681.1, 317 aa)
- SrkA, Homoserine kinase (COG2334; EC 2.7.1.39): D0Y50_RS02725 (WP_117315371.1, 323 aa)
- ThrC, Threonine synthase (COG0498; EC 4.2.3.1): D0Y50_RS14900 (WP_117317679.1, 430 aa)

Pathway or system: Threonine biosynthesis.
